One subsystem of Gut microbiome atlas model msp_1582, a genome-scale metabolic model of unclassified Butyricimonas (metagenomic species pangenome msp_1582): 4 reactions.
The model file names no subsystems; reactions are grouped by the subsystem or pathway that their identifiers have in BiGG, VMH, KEGG or MetaCyc, so a group may be only a fragment of its pathway.

1. (R)-2-Methylmalate hydro-lyase, EC 4.2.1.35
   D-Citramalate ⇌ H2O + Citraconate  (cytosol)

2. rxn02751
   H2O + Citraconate ⇌ D-erythro-3-Methylmalate  (cytosol)

3. 2-Isopropylmalate hydro-lyase, EC 4.2.1.33
   2-Isopropylmalate ⇌ H2O + 2-Isopropylmaleate  (cytosol)

4. 3-Isopropylmalate hydro-lyase, EC 4.2.1.33
   3-Isopropylmalate ⇌ H2O + 2-Isopropylmaleate  (cytosol)

Subsystem: Valine, leucine and isoleucine biosynthesis